phaeogem Undaria pinnatifida: protein ubiquitination
Organism: Undaria pinnatifida
5 reactions and 313 genes.

1. RXN-15556
   an [E2 ubiquitin-conjugating enzyme]-L-cysteine + an [E1 ubiquitin-activating enzyme]-S-ubiquitinyl-L-cysteine -> an [E1 ubiquitin-activating enzyme]-L-cysteine + an [E2 ubiquitin-conjugating enzyme]-S-ubiquitinyl-L-cysteine  (cytosol)
   Genes: (UNPIN0917CG0020) or (UNPIN0600CG0070) or (UNPIN0441CG0090) or (UNPIN2144CG0020) or (UNPIN0279CG0200) or (UNPIN0144CG0060) or (UNPIN0263CG0170) or (UNPIN0001CG0710) or (UNPIN0020CG0380) or (UNPIN0048CG0160) or (UNPIN0692CG0140) or (UNPIN0214CG0200) or (UNPIN0001CG0720) or (UNPIN0053CG0200) or (UNPIN0017CG0180) or (UNPIN0322CG0080) or (UNPIN0127CG0010) or (UNPIN0003CG0990 and UNPIN0003CG1000) or (UNPIN0032CG0800) or (UNPIN2144CG0030) or (UNPIN0337CG0090) or (UNPIN0160CG0100) or (UNPIN0003CG0990) or (UNPIN0048CG0360) or (UNPIN0482CG0020) or (UNPIN0001CG0600 and UNPIN0001CG0590 and UNPIN0001CG0580) or (UNPIN0026CG0600) or (UNPIN3180CG0030 and UNPIN0216CG0010) or (UNPIN0663CG0020) or (UNPIN0003CG1090) or (UNPIN0120CG0190) or (UNPIN0214CG0250) or (UNPIN2144CG0020 and UNPIN0012CG0580 and UNPIN2144CG0030) or (UNPIN0322CG0090) or (UNPIN0003CG1000) or (UNPIN0012CG0580) or (UNPIN0016CG0210) or (UNPIN0344CG0040 and UNPIN0632CG0120) or (UNPIN0033CG0490) or (UNPIN0322CG0080 and UNPIN0322CG0090) or (UNPIN0517CG0120) or (UNPIN0078CG0020) or (UNPIN0053CG0210)

2. RXN-15559
   an [E2 ubiquitin-conjugating enzyme]-S-ubiquitinyl-L-cysteine + a [HECT-type E3 ubiquitin transferase]-L-cysteine -> an [E2 ubiquitin-conjugating enzyme]-L-cysteine + a [HECT-type E3 ubiquitin transferase]-S-ubiquitinyl-L-cysteine  (cytosol)
   Genes: (UNPIN0118CG0160) or (UNPIN0145CG0050) or (UNPIN0001CG0450) or (UNPIN0145CG0030) or (UNPIN0036CG0090 and UNPIN0036CG0100) or (UNPIN1164CG0070 and UNPIN1881CG0010) or (UNPIN0013CG0890) or (UNPIN0556CG0160) or (UNPIN0003CG0350) or (UNPIN2128CG0010) or (UNPIN0304CG0020) or (UNPIN0027CG0150) or (UNPIN0002CG1070) or (UNPIN0916CG0060) or (UNPIN0129CG0010) or (UNPIN0642CG0060) or (UNPIN0193CG0100) or (UNPIN0308CG0150) or (UNPIN0663CG0020) or (UNPIN0027CG0350) or (UNPIN0097CG0090) or (UNPIN0021CG0200) or (UNPIN2010CG0020) or (UNPIN1001CG0010) or (UNPIN0620CG0070) or (UNPIN0072CG0350) or (UNPIN0097CG0070) or (UNPIN0265CG0180 and UNPIN2078CG0010) or (UNPIN1757CG0010 and UNPIN0095CG0060 and UNPIN0095CG0100 and UNPIN0360CG0090 and UNPIN0095CG0070 and UNPIN0095CG0120 and UNPIN0095CG0040 and UNPIN0095CG0090 and UNPIN0095CG0080) or (UNPIN3180CG0020) or (UNPIN0235CG0240) or (UNPIN0027CG0170) or (UNPIN0030CG0150) or (UNPIN0027CG0170 and UNPIN0027CG0160) or (UNPIN0323CG0040) or (UNPIN0493CG0140 and UNPIN2730CG0010) or (UNPIN0030CG0400) or (UNPIN0056CG0360) or (UNPIN0078CG0020) or (UNPIN0177CG0290) or (UNPIN0597CG0010 and UNPIN2213CG0010) or (UNPIN0019CG0450 and UNPIN0019CG0440) or (UNPIN0718CG0110) or (UNPIN0097CG0070 and UNPIN0097CG0080) or (UNPIN0158CG0170) or (UNPIN0002CG1060) or (UNPIN0027CG0160) or (UNPIN0079CG0130) or (UNPIN0019CG0450) or (UNPIN0040CG0190) or (UNPIN0692CG0130) or (UNPIN2785CG0030 and UNPIN2010CG0010 and UNPIN0794CG0010 and UNPIN2785CG0010) or (UNPIN3180CG0030 and UNPIN0216CG0010) or (UNPIN1164CG0080) or (UNPIN1164CG0080 and UNPIN1164CG0070 and UNPIN1881CG0010) or (UNPIN2785CG0030 and UNPIN2010CG0010 and UNPIN0794CG0010) or (UNPIN1797CG0010 and UNPIN0746CG0010) or (UNPIN0097CG0080) or (UNPIN0045CG0470) or (UNPIN2560CG0020 and UNPIN2174CG0010 and UNPIN1410CG0060) or (UNPIN0556CG0150) or (UNPIN0097CG0070 and UNPIN0097CG0080 and UNPIN0097CG0090) or (UNPIN0597CG0010) or (UNPIN1936CG0070) or (UNPIN0012CG0700) or (UNPIN1177CG0040) or (UNPIN0013CG0900) or (UNPIN0308CG0170) or (UNPIN2785CG0020)

3. RXN-15560
   a [HECT-type E3 ubiquitin transferase]-S-ubiquitinyl-L-cysteine + a [protein]-L-lysine -> a [HECT-type E3 ubiquitin transferase]-L-cysteine + a [protein]-N6-monoubiquitinyl-L-lysine + H+  (cytosol)
   Genes: (UNPIN0597CG0010 and UNPIN2213CG0010) or (UNPIN0916CG0060) or (UNPIN0145CG0030) or (UNPIN0019CG0450 and UNPIN0019CG0440) or (UNPIN0129CG0010) or (UNPIN0027CG0170 and UNPIN0027CG0160) or (UNPIN0145CG0050) or (UNPIN0027CG0150) or (UNPIN0642CG0060) or (UNPIN0718CG0110) or (UNPIN0265CG0180 and UNPIN2078CG0010) or (UNPIN0027CG0170) or (UNPIN0003CG0350) or (UNPIN0097CG0070 and UNPIN0097CG0080) or (UNPIN0304CG0020) or (UNPIN0118CG0160) or (UNPIN0193CG0100) or (UNPIN0027CG0350) or (UNPIN0556CG0160) or (UNPIN0158CG0170) or (UNPIN0002CG1060) or (UNPIN0013CG0890) or (UNPIN0027CG0160) or (UNPIN0079CG0130) or (UNPIN0002CG1070) or (UNPIN0019CG0450) or (UNPIN0040CG0190) or (UNPIN0692CG0130) or (UNPIN2785CG0030 and UNPIN2010CG0010 and UNPIN0794CG0010 and UNPIN2785CG0010) or (UNPIN2128CG0010) or (UNPIN0097CG0090) or (UNPIN0001CG0450) or (UNPIN3180CG0030 and UNPIN0216CG0010) or (UNPIN0620CG0070) or (UNPIN0021CG0200) or (UNPIN0663CG0020) or (UNPIN1164CG0080) or (UNPIN1164CG0080 and UNPIN1164CG0070 and UNPIN1881CG0010) or (UNPIN0036CG0090 and UNPIN0036CG0100) or (UNPIN2785CG0030 and UNPIN2010CG0010 and UNPIN0794CG0010) or (UNPIN1797CG0010 and UNPIN0746CG0010) or (UNPIN0097CG0080) or (UNPIN0045CG0470) or (UNPIN0097CG0070) or (UNPIN2560CG0020 and UNPIN2174CG0010 and UNPIN1410CG0060) or (UNPIN0078CG0020) or (UNPIN0556CG0150) or (UNPIN0097CG0070 and UNPIN0097CG0080 and UNPIN0097CG0090) or (UNPIN0597CG0010) or (UNPIN1001CG0010) or (UNPIN1936CG0070) or (UNPIN0030CG0400) or (UNPIN1164CG0070 and UNPIN1881CG0010) or (UNPIN0308CG0150) or (UNPIN2010CG0020) or (UNPIN0072CG0350) or (UNPIN1757CG0010 and UNPIN0095CG0060 and UNPIN0095CG0100 and UNPIN0360CG0090 and UNPIN0095CG0070 and UNPIN0095CG0120 and UNPIN0095CG0040 and UNPIN0095CG0090 and UNPIN0095CG0080) or (UNPIN3180CG0020) or (UNPIN0235CG0240) or (UNPIN0030CG0150) or (UNPIN0323CG0040) or (UNPIN0493CG0140 and UNPIN2730CG0010) or (UNPIN0056CG0360) or (UNPIN0177CG0290) or (UNPIN0012CG0700) or (UNPIN1177CG0040) or (UNPIN0013CG0900) or (UNPIN0308CG0170) or (UNPIN2785CG0020)

4. RXN-15561
   an [E2 ubiquitin-conjugating enzyme]-S-ubiquitinyl-L-cysteine + a [protein]-L-lysine -> an [E2 ubiquitin-conjugating enzyme]-L-cysteine + a [protein]-N6-monoubiquitinyl-L-lysine + H+  (cytosol)
   Genes: (UNPIN0063CG0230) or (UNPIN0085CG0310) or (UNPIN0028CG0310) or (UNPIN0253CG0270) or (UNPIN0575CG0060) or (UNPIN0009CG0470) or (UNPIN0385CG0020) or (UNPIN0050CG0630) or (UNPIN3509CG0010) or (UNPIN0745CG0010 and UNPIN2398CG0010) or (UNPIN0013CG0010) or (UNPIN0164CG0250 and UNPIN0952CG0060 and UNPIN2869CG0010) or (UNPIN0306CG0070) or (UNPIN0197CG0080) or (UNPIN0413CG0050) or (UNPIN0657CG0110) or (UNPIN0557CG0090) or (UNPIN0061CG0040) or (UNPIN0556CG0120) or (UNPIN0929CG0030) or (UNPIN0214CG0110) or (UNPIN0553CG0020) or (UNPIN0362CG0050) or (UNPIN0218CG0200) or (UNPIN0690CG0050) or (UNPIN0598CG0090) or (UNPIN0008CG0670) or (UNPIN1335CG0050) or (UNPIN0300CG0130) or (UNPIN0135CG0110) or (UNPIN0178CG0110) or (UNPIN0456CG0100) or (UNPIN0393CG0070) or (UNPIN0011CG0340) or (UNPIN0193CG0210) or (UNPIN0393CG0120) or (UNPIN0059CG0370) or (UNPIN0879CG0060 and UNPIN1281CG0030) or (UNPIN0118CG0030) or (UNPIN0249CG0040) or (UNPIN0347CG0030) or (UNPIN0459CG0040) or (UNPIN0233CG0020) or (UNPIN0064CG0130) or (UNPIN0342CG0130) or (UNPIN0129CG0160) or (UNPIN0066CG0190) or (UNPIN0158CG0220) or (UNPIN0023CG0170) or (UNPIN1322CG0080) or (UNPIN0661CG0070) or (UNPIN0180CG0380) or (UNPIN0020CG0590) or (UNPIN0318CG0100) or (UNPIN0018CG0340) or (UNPIN0190CG0080) or (UNPIN0108CG0070) or (UNPIN0611CG0060) or (UNPIN0428CG0060) or (UNPIN0014CG0090) or (UNPIN0190CG0090) or (UNPIN0079CG0240) or (UNPIN1350CG0020 and UNPIN0433CG0040) or (UNPIN0091CG0190) or (UNPIN0040CG0510) or (UNPIN0053CG0120) or (UNPIN0017CG0070) or (UNPIN0031CG0320) or (UNPIN1930CG0020 and UNPIN0889CG0080) or (UNPIN0006CG0080) or (UNPIN0126CG0270) or (UNPIN2479CG0010 and UNPIN0700CG0100) or (UNPIN0043CG0180) or (UNPIN0474CG0100 and UNPIN0355CG0020) or (UNPIN0064CG0020) or (UNPIN0013CG0560) or (UNPIN1244CG0020) or (UNPIN0001CG0760) or (UNPIN0126CG0290) or (UNPIN0608CG0060) or (UNPIN1335CG0060) or (UNPIN0502CG0060) or (UNPIN0548CG0020) or (UNPIN0530CG0010) or (UNPIN3396CG0010 and UNPIN0241CG0010) or (UNPIN0187CG0080) or (UNPIN0040CG0500) or (UNPIN0129CG0150) or (UNPIN0076CG0220) or (UNPIN0541CG0020) or (UNPIN0088CG0440) or (UNPIN0854CG0070 and UNPIN2340CG0020) or (UNPIN0108CG0060) or (UNPIN0406CG0070) or (UNPIN0162CG0130) or (UNPIN0033CG0260) or (UNPIN0039CG0230) or (UNPIN0929CG0020) or (UNPIN0104CG0280) or (UNPIN0003CG0680) or (UNPIN0124CG0080) or (UNPIN0186CG0210) or (UNPIN2304CG0020) or (UNPIN0233CG0030) or (UNPIN0332CG0020) or (UNPIN0092CG0120) or (UNPIN0889CG0070) or (UNPIN0767CG0040) or (UNPIN0541CG0030 and UNPIN3144CG0010) or (UNPIN0178CG0120) or (UNPIN2304CG0020 and UNPIN0039CG0220) or (UNPIN0014CG0270) or (UNPIN0234CG0170) or (UNPIN0088CG0430) or (UNPIN0011CG0310) or (UNPIN0180CG0390) or (UNPIN0541CG0010 and UNPIN2489CG0030) or (UNPIN0383CG0010) or (UNPIN2785CG0030 and UNPIN2010CG0010 and UNPIN2010CG0020 and UNPIN2785CG0010 and UNPIN0794CG0010) or (UNPIN0222CG0170) or (UNPIN0014CG0270 and UNPIN0014CG0210 and UNPIN0014CG0200) or (UNPIN2781CG0020 and UNPIN0451CG0050) or (UNPIN0305CG0150) or (UNPIN0929CG0010) or (UNPIN0012CG0880) or (UNPIN0161CG0060) or (UNPIN0179CG0200 and UNPIN0034CG0100 and UNPIN0091CG0290) or (UNPIN0030CG0150) or (UNPIN0059CG0210) or (UNPIN0337CG0010) or (UNPIN0011CG0340 and UNPIN0011CG0310) or (UNPIN3509CG0010 and UNPIN0657CG0110) or (UNPIN1936CG0070) or (UNPIN0913CG0050 and UNPIN2150CG0010) or (UNPIN0014CG0200) or (UNPIN0424CG0160 and UNPIN0769CG0070) or (UNPIN0088CG0440 and UNPIN0088CG0430) or (UNPIN0129CG0210 and UNPIN0129CG0230) or (UNPIN3062CG0010) or (UNPIN0596CG0030) or (UNPIN0178CG0120 and UNPIN0178CG0110) or (UNPIN0060CG0020) or (UNPIN1005CG0100 and UNPIN1606CG0020) or (UNPIN0066CG0050) or (UNPIN1335CG0060 and UNPIN1335CG0050) or (UNPIN1449CG0040) or (UNPIN0012CG0110) or (UNPIN0365CG0010) or (UNPIN0218CG0200 and UNPIN0745CG0010 and UNPIN2398CG0010) or (UNPIN0150CG0030 and UNPIN0009CG0860 and UNPIN0383CG0010 and UNPIN0178CG0080 and UNPIN1094CG0040) or (UNPIN0053CG0120 and UNPIN0031CG0320 and UNPIN0040CG0500) or (UNPIN0013CG0670 and UNPIN1907CG0010) or (UNPIN0839CG0040) or (UNPIN0129CG0150 and UNPIN0129CG0160) or (UNPIN0624CG0070) or (UNPIN0035CG0130) or (UNPIN0379CG0010) or (UNPIN0227CG0160) or (UNPIN0274CG0190) or (UNPIN1995CG0030 and UNPIN0811CG0100) or (UNPIN0001CG1310) or (UNPIN0024CG0610 and UNPIN0024CG0620) or (UNPIN2010CG0020) or (UNPIN0332CG0090) or (UNPIN0089CG0260) or (UNPIN0247CG0040)

5. UBIQUITIN--PROTEIN-LIGASE-RXN
   ATP + an [E1 ubiquitin-activating enzyme]-L-cysteine + a [ubiquitin] C-terminal glycine -> an [E1 ubiquitin-activating enzyme]-S-ubiquitinyl-L-cysteine + AMP + diphosphate  (cytosol)
   Genes: (UNPIN0114CG0080) or (UNPIN0133CG0150) or (UNPIN0010CG0360) or (UNPIN0003CG1090) or (UNPIN0071CG0040) or (UNPIN0395CG0100) or (UNPIN2948CG0010) or (UNPIN0126CG0210) or (UNPIN0026CG0120) or (UNPIN0386CG0210 and UNPIN3788CG0010) or (UNPIN0156CG0180)